Glycogen biosynthesis in Desulfurispira natronophila

Class: Glycan biosynthesis. Proteins placed by automatic annotation (unreviewed entries).

Member: starch synthase (EC 2.4.1.21). Genes: glgA (HNR37_000219, A0A7W7Y2K3)
  [(1->4)-alpha-D-glucosyl](n) + ADP-alpha-D-glucose = [(1->4)-alpha-D-glucosyl](n+1) + ADP + H(+) [RHEA:18189]
